C5-Branched dibasic acid metabolism - Thermocrinis albus
KEGG pathway tal00660
Organism: Thermocrinis albus (Prokaryotes > Bacteria > Aquificota > Thermocrinis)
Projected from a reference pathway through KEGG orthologs, so not all of it need apply to this organism.
Class: Metabolism > Carbohydrate metabolism

Isoleucine biosynthesis, pyruvate => 2-oxobutanoate (module M00535, partly present)
1. Pyruvate => (R)-2-Methylmalate. Reaction R07399. No gene is listed for this step.
2. (R)-2-Methylmalate <=> 2-Methylmaleate. (R)-2-Methylmalate <=> 2-Methylmaleate + H2O (R03896, EC 4.2.1.35). Catalysed by 3-isopropylmalate/(R)-2-methylmalate dehydratase large subunit: Thal_0843; 3-isopropylmalate/(R)-2-methylmalate dehydratase small subunit: Thal_1477.
3. 2-Methylmaleate <=> D-erythro-3-Methylmalate. 2-Methylmaleate + H2O <=> D-erythro-3-Methylmalate (R03898, EC 4.2.1.35). Catalysed by 3-isopropylmalate/(R)-2-methylmalate dehydratase large subunit: Thal_0843; 3-isopropylmalate/(R)-2-methylmalate dehydratase small subunit: Thal_1477.
4. D-erythro-3-Methylmalate <=> 2-Oxobutanoate. 2-Oxobutanoate + CO2 + NADH + H+ <=> D-erythro-3-Methylmalate + NAD+ (R00994, EC 1.1.1.85). Catalysed by 3-isopropylmalate dehydrogenase: Thal_0592.

Further reactions
Pyruvate => (S)-2-Acetolactate. (S)-2-Acetolactate + CO2 <=> 2 Pyruvate (R00226, EC 2.2.1.6). Catalysed by acetolactate synthase I/II/III large subunit: Thal_1586; acetolactate synthase I/III small subunit: Thal_0953.
Itaconate <=> Itaconyl-CoA. ATP + Itaconate + CoA <=> ADP + Orthophosphate + Itaconyl-CoA (R02404, EC 6.2.1.5). Catalysed by succinyl-CoA synthetase alpha subunit: Thal_1156; succinyl-CoA synthetase beta subunit: Thal_1461.
